Organism: Kalanchoe marnieriana
Source: PlantRegMap
Method: promoter scan with the factor's binding motif, no further support

Genes with the motif in their promoter (768):
Kalax.0001s0088, Kalax.0001s0103, Kalax.0001s0122, Kalax.0002s0086, Kalax.0002s0159, Kalax.0002s0187, Kalax.0002s0188, Kalax.0002s0229, Kalax.0002s0249, Kalax.0002s0277, Kalax.0002s0304, Kalax.0003s0049, Kalax.0003s0072, Kalax.0003s0089, Kalax.0003s0150, Kalax.0003s0171, Kalax.0003s0210, Kalax.0003s0291, Kalax.0003s0310, Kalax.0004s0007, Kalax.0004s0051, Kalax.0004s0121, Kalax.0004s0179, Kalax.0004s0182, Kalax.0004s0211,
Kalax.0004s0240, Kalax.0004s0241, Kalax.0005s0035, Kalax.0005s0210, Kalax.0005s0308, Kalax.0006s0025, Kalax.0006s0039, Kalax.0006s0062, Kalax.0007s0010, Kalax.0007s0109, Kalax.0008s0076, Kalax.0008s0129, Kalax.0008s0130, Kalax.0008s0145, Kalax.0008s0153, Kalax.0009s0069, Kalax.0009s0127, Kalax.0009s0234, Kalax.0009s0255, Kalax.0009s0282, Kalax.0009s0283, Kalax.0010s0046, Kalax.0010s0216, Kalax.0010s0275, Kalax.0011s0093,
Kalax.0011s0188, Kalax.0012s0064, Kalax.0012s0098, Kalax.0012s0150, Kalax.0013s0026, Kalax.0013s0032, Kalax.0013s0089, Kalax.0013s0094, Kalax.0013s0157, Kalax.0013s0158, Kalax.0013s0167, Kalax.0014s0017, Kalax.0014s0104, Kalax.0015s0053, Kalax.0015s0075, Kalax.0016s0066, Kalax.0016s0144, Kalax.0016s0150, Kalax.0017s0093, Kalax.0017s0217, Kalax.0018s0091, Kalax.0018s0109, Kalax.0018s0127, Kalax.0019s0044, Kalax.0019s0047,
Kalax.0020s0029, Kalax.0020s0044, Kalax.0020s0115, Kalax.0020s0116, Kalax.0020s0119, Kalax.0020s0188, Kalax.0020s0191, Kalax.0021s0064, Kalax.0021s0085, Kalax.0021s0112, Kalax.0021s0121, Kalax.0022s0121, Kalax.0022s0175, Kalax.0022s0199, Kalax.0022s0215, Kalax.0023s0144, Kalax.0023s0168, Kalax.0024s0143, Kalax.0024s0150, Kalax.0025s0093, Kalax.0025s0119, Kalax.0027s0002, Kalax.0027s0004, Kalax.0027s0106, Kalax.0028s0149,
Kalax.0028s0163, Kalax.0028s0176, Kalax.0028s0191, Kalax.0029s0058, Kalax.0029s0098, Kalax.0030s0133, Kalax.0031s0003, Kalax.0031s0047, Kalax.0031s0124, Kalax.0032s0004, Kalax.0033s0051, Kalax.0033s0074, Kalax.0033s0102, Kalax.0033s0121, Kalax.0033s0153, Kalax.0034s0003, Kalax.0034s0046, Kalax.0034s0080, Kalax.0034s0174, Kalax.0035s0018, Kalax.0035s0076, Kalax.0036s0034, Kalax.0036s0096, Kalax.0037s0086, Kalax.0037s0136,
Kalax.0037s0154, Kalax.0038s0092, Kalax.0038s0094, Kalax.0038s0108, Kalax.0038s0183, Kalax.0039s0049, Kalax.0040s0040, Kalax.0040s0053, Kalax.0040s0063, Kalax.0040s0099, Kalax.0041s0066, Kalax.0041s0105, Kalax.0043s0097, Kalax.0044s0016, Kalax.0044s0027, Kalax.0044s0124, Kalax.0045s0101, Kalax.0046s0023, Kalax.0047s0051, Kalax.0047s0116, Kalax.0048s0021, Kalax.0049s0016, Kalax.0049s0053, Kalax.0049s0108, Kalax.0049s0121,
Kalax.0049s0149, Kalax.0049s0150, Kalax.0050s0010, Kalax.0051s0050, Kalax.0052s0012, Kalax.0052s0083, Kalax.0053s0016, Kalax.0054s0006, Kalax.0054s0020, Kalax.0054s0034, Kalax.0054s0061, Kalax.0054s0075, Kalax.0054s0101, Kalax.0055s0097, Kalax.0056s0116, Kalax.0056s0141, Kalax.0057s0085, Kalax.0057s0133, Kalax.0058s0081, Kalax.0058s0096, Kalax.0059s0010, Kalax.0060s0067, Kalax.0060s0068, Kalax.0060s0110, Kalax.0060s0132,
Kalax.0061s0110, Kalax.0061s0128, Kalax.0061s0144, Kalax.0062s0036, Kalax.0063s0084, Kalax.0064s0098, Kalax.0064s0099, Kalax.0065s0016, Kalax.0065s0020, Kalax.0065s0075, Kalax.0065s0090, Kalax.0065s0094, Kalax.0066s0005, Kalax.0068s0016, Kalax.0069s0031, Kalax.0069s0074, Kalax.0069s0093, Kalax.0070s0010, Kalax.0070s0075, Kalax.0073s0022, Kalax.0074s0016, Kalax.0074s0018, Kalax.0074s0049, Kalax.0074s0059, Kalax.0075s0034,
Kalax.0075s0047, Kalax.0076s0042, Kalax.0077s0029, Kalax.0077s0069, Kalax.0078s0028, Kalax.0079s0064, Kalax.0079s0068, Kalax.0080s0037, Kalax.0081s0108, Kalax.0081s0109, Kalax.0082s0018, Kalax.0082s0071, Kalax.0082s0089, Kalax.0083s0009, Kalax.0083s0033, Kalax.0084s0060, Kalax.0084s0065, Kalax.0085s0029, Kalax.0085s0030, Kalax.0086s0076, Kalax.0087s0026, Kalax.0088s0038, Kalax.0089s0047, Kalax.0089s0072, Kalax.0091s0027,
Kalax.0091s0069, Kalax.0091s0085, Kalax.0092s0032, Kalax.0093s0025, Kalax.0093s0027, Kalax.0093s0041, Kalax.0093s0069, Kalax.0094s0038, Kalax.0095s0012, Kalax.0095s0013, Kalax.0097s0001, Kalax.0097s0078, Kalax.0098s0059, Kalax.0100s0078, Kalax.0101s0044, Kalax.0102s0042, Kalax.0102s0094, Kalax.0103s0088, Kalax.0104s0004, Kalax.0105s0061, Kalax.0107s0062, Kalax.0107s0069, Kalax.0108s0006, Kalax.0108s0065, Kalax.0108s0068,
Kalax.0109s0008, Kalax.0109s0057, Kalax.0109s0067, Kalax.0109s0078, Kalax.0109s0087, Kalax.0109s0093, Kalax.0110s0041, Kalax.0111s0069, Kalax.0112s0016, Kalax.0112s0093, Kalax.0113s0014, Kalax.0113s0041, Kalax.0114s0061, Kalax.0115s0021, Kalax.0115s0055, Kalax.0115s0071, Kalax.0116s0034, Kalax.0116s0037, Kalax.0116s0054, Kalax.0117s0026, Kalax.0118s0059, Kalax.0119s0065, Kalax.0120s0035, Kalax.0120s0047, Kalax.0122s0022,
Kalax.0124s0020, Kalax.0124s0063, Kalax.0126s0031, Kalax.0126s0068, Kalax.0127s0009, Kalax.0127s0040, Kalax.0128s0022, Kalax.0129s0067, Kalax.0130s0072, Kalax.0131s0055, Kalax.0131s0068, Kalax.0132s0013, Kalax.0132s0019, Kalax.0132s0020, Kalax.0132s0032, Kalax.0135s0051, Kalax.0136s0012, Kalax.0136s0014, Kalax.0136s0037, Kalax.0136s0077, Kalax.0137s0013, Kalax.0137s0016, Kalax.0137s0022, Kalax.0138s0030, Kalax.0138s0039,
Kalax.0140s0089, Kalax.0143s0050, Kalax.0144s0028, Kalax.0145s0002, Kalax.0146s0085, Kalax.0147s0014, Kalax.0147s0062, Kalax.0147s0067, Kalax.0153s0003, Kalax.0153s0054, Kalax.0154s0005, Kalax.0156s0047, Kalax.0158s0078, Kalax.0159s0016, Kalax.0159s0058, Kalax.0159s0071, Kalax.0160s0045, Kalax.0160s0047, Kalax.0163s0055, Kalax.0164s0063, Kalax.0164s0092, Kalax.0165s0059, Kalax.0166s0012, Kalax.0166s0056, Kalax.0166s0074,
Kalax.0166s0075, Kalax.0168s0072, Kalax.0169s0005, Kalax.0169s0038, Kalax.0170s0032, Kalax.0171s0034, Kalax.0172s0004, Kalax.0172s0070, Kalax.0174s0010, Kalax.0177s0018, Kalax.0177s0072, Kalax.0178s0034, Kalax.0179s0027, Kalax.0179s0039, Kalax.0179s0067, Kalax.0180s0041, Kalax.0181s0080, Kalax.0185s0027, Kalax.0186s0015, Kalax.0186s0017, Kalax.0186s0033, Kalax.0186s0035, Kalax.0186s0048, Kalax.0188s0037, Kalax.0189s0038,
Kalax.0190s0029, Kalax.0190s0032, Kalax.0193s0051, Kalax.0193s0069, Kalax.0195s0043, Kalax.0196s0012, Kalax.0196s0047, Kalax.0198s0044, Kalax.0201s0047, Kalax.0202s0056, Kalax.0205s0001, Kalax.0205s0037, Kalax.0206s0006, Kalax.0208s0011, Kalax.0213s0056, Kalax.0214s0011, Kalax.0214s0012, Kalax.0214s0029, Kalax.0215s0042, Kalax.0215s0048, Kalax.0217s0033, Kalax.0219s0030, Kalax.0219s0037, Kalax.0219s0042, Kalax.0220s0041,
Kalax.0222s0035, Kalax.0222s0051, Kalax.0226s0025, Kalax.0226s0026, Kalax.0226s0027, Kalax.0226s0051, Kalax.0226s0053, Kalax.0229s0025, Kalax.0229s0041, Kalax.0229s0054, Kalax.0234s0001, Kalax.0234s0026, Kalax.0236s0041, Kalax.0237s0042, Kalax.0238s0032, Kalax.0241s0064, Kalax.0243s0033, Kalax.0244s0014, Kalax.0244s0015, Kalax.0244s0016, Kalax.0247s0006, Kalax.0248s0040, Kalax.0248s0043, Kalax.0248s0044, Kalax.0248s0065,
Kalax.0249s0049, Kalax.0250s0007, Kalax.0252s0017, Kalax.0253s0007, Kalax.0253s0020, Kalax.0254s0006, Kalax.0255s0045, Kalax.0260s0038, Kalax.0261s0030, Kalax.0262s0025, Kalax.0262s0026, Kalax.0262s0049, Kalax.0263s0051, Kalax.0265s0003, Kalax.0265s0008, Kalax.0265s0026, Kalax.0267s0066, Kalax.0268s0046, Kalax.0270s0041, Kalax.0270s0045, Kalax.0274s0003, Kalax.0275s0006, Kalax.0276s0015, Kalax.0278s0013, Kalax.0278s0016,
Kalax.0278s0029, Kalax.0284s0029, Kalax.0287s0020, Kalax.0287s0031, Kalax.0296s0007, Kalax.0298s0021, Kalax.0300s0026, Kalax.0303s0002, Kalax.0303s0012, Kalax.0303s0045, Kalax.0304s0031, Kalax.0309s0002, Kalax.0312s0024, Kalax.0313s0032, Kalax.0319s0024, Kalax.0319s0028, Kalax.0320s0012, Kalax.0321s0012, Kalax.0321s0045, Kalax.0322s0020, Kalax.0322s0021, Kalax.0322s0040, Kalax.0322s0054, Kalax.0323s0009, Kalax.0324s0006,
Kalax.0327s0054, Kalax.0329s0037, Kalax.0331s0035, Kalax.0331s0036, Kalax.0332s0027, Kalax.0334s0028, Kalax.0336s0050, Kalax.0337s0013, Kalax.0338s0013, Kalax.0340s0025, Kalax.0344s0011, Kalax.0345s0012, Kalax.0347s0001, Kalax.0347s0002, Kalax.0350s0004, Kalax.0350s0007, Kalax.0353s0015, Kalax.0354s0003, Kalax.0363s0006, Kalax.0364s0036, Kalax.0367s0027, Kalax.0371s0059, Kalax.0372s0035, Kalax.0374s0006, Kalax.0375s0031,
Kalax.0376s0021, Kalax.0377s0003, Kalax.0378s0012, Kalax.0379s0031, Kalax.0381s0022, Kalax.0382s0033, Kalax.0383s0019, Kalax.0387s0016, Kalax.0387s0043, Kalax.0388s0040, Kalax.0392s0018, Kalax.0392s0019, Kalax.0392s0033, Kalax.0393s0015, Kalax.0396s0046, Kalax.0398s0013, Kalax.0398s0020, Kalax.0399s0012, Kalax.0400s0006, Kalax.0400s0023, Kalax.0402s0026, Kalax.0403s0031, Kalax.0409s0011, Kalax.0409s0029, Kalax.0410s0015,
Kalax.0414s0009, Kalax.0415s0013, Kalax.0416s0015, Kalax.0416s0026, Kalax.0416s0030, Kalax.0417s0032, Kalax.0417s0038, Kalax.0419s0009, Kalax.0423s0006, Kalax.0423s0021, Kalax.0425s0001, Kalax.0425s0032, Kalax.0426s0035, Kalax.0427s0017, Kalax.0429s0030, Kalax.0430s0025, Kalax.0434s0007, Kalax.0434s0008, Kalax.0435s0022, Kalax.0436s0010, Kalax.0436s0014, Kalax.0438s0039, Kalax.0439s0045, Kalax.0439s0049, Kalax.0440s0022,
Kalax.0441s0019, Kalax.0442s0006, Kalax.0442s0019, Kalax.0444s0021, Kalax.0445s0040, Kalax.0448s0026, Kalax.0448s0031, Kalax.0449s0019, Kalax.0450s0007, Kalax.0451s0025, Kalax.0453s0026, Kalax.0455s0002, Kalax.0455s0021, Kalax.0456s0008, Kalax.0457s0029, Kalax.0458s0005, Kalax.0459s0023, Kalax.0460s0007, Kalax.0460s0023, Kalax.0463s0010, Kalax.0465s0027, Kalax.0475s0006, Kalax.0477s0010, Kalax.0479s0012, Kalax.0479s0016,
Kalax.0483s0018, Kalax.0487s0010, Kalax.0489s0006, Kalax.0489s0011, Kalax.0490s0028, Kalax.0492s0027, Kalax.0493s0013, Kalax.0493s0045, Kalax.0493s0050, Kalax.0494s0027, Kalax.0495s0018, Kalax.0496s0039, Kalax.0496s0040, Kalax.0497s0025, Kalax.0500s0005, Kalax.0501s0007, Kalax.0509s0008, Kalax.0510s0007, Kalax.0512s0009, Kalax.0512s0027, Kalax.0514s0029, Kalax.0516s0012, Kalax.0518s0007, Kalax.0519s0011, Kalax.0522s0005,
Kalax.0522s0030, Kalax.0526s0009, Kalax.0528s0013, Kalax.0532s0018, Kalax.0533s0003, Kalax.0534s0013, Kalax.0536s0027, Kalax.0539s0026, Kalax.0543s0036, Kalax.0549s0016, Kalax.0550s0031, Kalax.0551s0017, Kalax.0557s0003, Kalax.0559s0010, Kalax.0562s0013, Kalax.0565s0003, Kalax.0566s0005, Kalax.0571s0003, Kalax.0573s0020, Kalax.0576s0007, Kalax.0579s0013, Kalax.0579s0014, Kalax.0581s0005, Kalax.0581s0015, Kalax.0588s0017,
Kalax.0589s0011, Kalax.0590s0004, Kalax.0592s0002, Kalax.0594s0007, Kalax.0596s0002, Kalax.0598s0024, Kalax.0599s0005, Kalax.0601s0011, Kalax.0603s0024, Kalax.0607s0007, Kalax.0607s0017, Kalax.0611s0001, Kalax.0611s0016, Kalax.0611s0017, Kalax.0612s0009, Kalax.0613s0002, Kalax.0613s0015, Kalax.0614s0027, Kalax.0625s0007, Kalax.0629s0002, Kalax.0632s0001, Kalax.0640s0011, Kalax.0641s0004, Kalax.0645s0002, Kalax.0646s0027,
Kalax.0648s0013, Kalax.0654s0023, Kalax.0661s0001, Kalax.0662s0015, Kalax.0662s0017, Kalax.0663s0003, Kalax.0665s0003, Kalax.0682s0019, Kalax.0685s0003, Kalax.0685s0004, Kalax.0699s0005, Kalax.0701s0014, Kalax.0707s0017, Kalax.0709s0024, Kalax.0717s0005, Kalax.0726s0015, Kalax.0735s0011, Kalax.0735s0022, Kalax.0741s0008, Kalax.0746s0010, Kalax.0749s0015, Kalax.0751s0010, Kalax.0755s0010, Kalax.0757s0020, Kalax.0763s0010,
Kalax.0764s0004, Kalax.0772s0003, Kalax.0773s0025, Kalax.0776s0008, Kalax.0776s0018, Kalax.0782s0001, Kalax.0785s0025, Kalax.0793s0015, Kalax.0801s0018, Kalax.0802s0008, Kalax.0803s0023, Kalax.0805s0010, Kalax.0807s0008, Kalax.0808s0012, Kalax.0814s0006, Kalax.0818s0005, Kalax.0828s0016, Kalax.0831s0009, Kalax.0831s0018, Kalax.0834s0001, Kalax.0835s0003, Kalax.0842s0001, Kalax.0854s0002, Kalax.0854s0014, Kalax.0859s0003,
Kalax.0863s0010, Kalax.0863s0013, Kalax.0866s0006, Kalax.0871s0002, Kalax.0872s0002, Kalax.0875s0018, Kalax.0876s0002, Kalax.0877s0006, Kalax.0895s0010, Kalax.0898s0009, Kalax.0906s0003, Kalax.0913s0007, Kalax.0928s0018, Kalax.0933s0012, Kalax.0942s0004, Kalax.0942s0006, Kalax.0944s0008, Kalax.0949s0010, Kalax.0965s0004, Kalax.0972s0003, Kalax.0975s0006, Kalax.0978s0007, Kalax.0985s0010, Kalax.0987s0010, Kalax.0997s0007,
Kalax.1008s0012, Kalax.1015s0005, Kalax.1018s0009, Kalax.1019s0006, Kalax.1026s0005, Kalax.1027s0005, Kalax.1031s0019, Kalax.1044s0001, Kalax.1044s0010, Kalax.1049s0001, Kalax.1049s0010, Kalax.1066s0003, Kalax.1066s0006, Kalax.1066s0007, Kalax.1071s0002, Kalax.1075s0009, Kalax.1091s0001, Kalax.1091s0007, Kalax.1111s0004, Kalax.1116s0003, Kalax.1118s0005, Kalax.1130s0006, Kalax.1132s0006, Kalax.1138s0007, Kalax.1140s0006,
Kalax.1143s0010, Kalax.1155s0006, Kalax.1190s0002, Kalax.1204s0005, Kalax.1211s0002, Kalax.1218s0007, Kalax.1236s0010, Kalax.1247s0004, Kalax.1250s0006, Kalax.1253s0004, Kalax.1261s0011, Kalax.1264s0002, Kalax.1269s0009, Kalax.1273s0003, Kalax.1276s0004, Kalax.1278s0005, Kalax.1300s0002, Kalax.1300s0008, Kalax.1316s0001, Kalax.1317s0001, Kalax.1319s0003, Kalax.1335s0005, Kalax.1360s0001, Kalax.1374s0005, Kalax.1390s0003,
Kalax.1416s0002, Kalax.1440s0002, Kalax.1442s0006, Kalax.1468s0003, Kalax.1485s0002, Kalax.1489s0004, Kalax.1531s0005, Kalax.1537s0004, Kalax.1574s0003, Kalax.1621s0001, Kalax.1626s0001, Kalax.1680s0001, Kalax.1741s0002, Kalax.1951s0001, Kalax.2117s0002, Kalax.2155s0002, Kalax.2179s0001, Kalax.2454s0001

Regulon: Kalax.0138s0062 targets
